A KEGG organism pathway
Organism: Pongo abelii (Sumatran orangutan) (Eukaryotes > Animals > Mammals > Primates)
Derived from the reference map by orthology, which does not show that the pathway is active here.

Interactions and regulation (reference wiring, genes placed by orthology)
* Key: -> activation, -| inhibition, => induced expression, =| repressed expression, --- binding, -+- dissociation, ..> indirect effect, -/- lost interaction, ... state change.
* ABL1/BCR -> GRB2; STAT5B/100461695 [STAT5A]
* ABL1/BCR -> the complex of CRK/CRKL + CBL; SHC1 group (SHC1, SHC3, SHC4, SHC2) (phosphorylation)
* ABL1/BCR ..> MYC
* the complex of CRK/CRKL + CBL -> PIK3CB group (PIK3CB, PIK3CA, PIK3CD, PIK3R3, PIK3R1, PIK3R2)
* PIK3CB group is linked to AKT2/AKT3/AKT1 via Phosphatidylinositol-3,4,5-trisphosphate
* AKT2/AKT3/AKT1 -> CHUK/IKBKB/IKBKG; MDM2 (phosphorylation)
* AKT2/AKT3/AKT1 -| BAD; CDKN1B (phosphorylation)
* BAD -| BCL2L1
* CHUK/IKBKB/IKBKG phosphorylates NFKBIA
* MDM2 -| TP53
* GRB2 -> GAB2; SOS2/SOS1
* GAB2 -> PIK3CB group; PTPN11
* SOS2/SOS1 -> HRAS/KRAS/NRAS
* HRAS/KRAS/NRAS -> BRAF/RAF1/ARAF
* BRAF/RAF1/ARAF -> MAP2K1/MAP2K2 (phosphorylation)
* MAP2K1/MAP2K2 -> MAPK1/MAPK3 (phosphorylation)
* STAT5B/100461695 [STAT5A] => BCL2L1
* NFKB1/RELA -+- NFKBIA
* CDKN2A -/- MDM2
* TP53 => CDKN1A
* CDKN1A -| the complex of CDK4/CDK6 + CCND1
* the complex of CDK4/CDK6 + CCND1 phosphorylates RB1
* CDKN2A -/- the complex of CDK4/CDK6 + CCND1
* TP53 -/- CDKN1A; GADD45G/GADD45B/GADD45A; BAX; BAK1/100460189 [BAK]; DDB2; POLK
* E2F1/E2F2/E2F3 -+- RB1
* TGFB1/TGFB2/TGFB3 -> the complex of TGFBR2 + TGFBR1
* the complex of TGFBR2 + TGFBR1 -> SMAD3 (phosphorylation)
* SMAD4 --- SMAD3
* MECOM -> the complex of HDAC1/HDAC2 + CTBP1/CTBP2
* MECOM/RUNX1 -> the complex of HDAC1/HDAC2 + CTBP1/CTBP2

Genes
* BCR (100431481): breakpoint cluster region protein [K08878; EC 2.7.11.1]
* ABL1 (100453216): tyrosine-protein kinase ABL1 isoform X1 [K06619; EC 2.7.10.2]
* CRK (100452410): adapter molecule crk isoform X1 [K04438]
* CRKL (100443298): crk-like protein [K04438]
* CBL (100462634): E3 ubiquitin-protein ligase CBL isoform X1 [K04707; EC 2.3.2.27]
* PIK3CB (100432846): phosphatidylinositol 4,5-bisphosphate 3-kinase catalytic subunit beta isoform isoform X1 [K00922; EC 2.7.1.153]
* PIK3CA (100453779): phosphatidylinositol 4,5-bisphosphate 3-kinase catalytic subunit alpha isoform [K00922; EC 2.7.1.153]
* PIK3CD (103889133): phosphatidylinositol 4,5-bisphosphate 3-kinase catalytic subunit delta isoform isoform X1 [K00922; EC 2.7.1.153]
* PIK3R3 (100174298): phosphatidylinositol 3-kinase regulatory subunit gamma [K02649]
* PIK3R1 (100173589): phosphatidylinositol 3-kinase regulatory subunit alpha [K02649]
* PIK3R2 (100437617): phosphatidylinositol 3-kinase regulatory subunit beta [K02649]
* AKT2 (100454279): RAC-beta serine/threonine-protein kinase isoform X3 [K04456; EC 2.7.11.1]
* AKT3 (100448114): RAC-gamma serine/threonine-protein kinase isoform X1 [K04456; EC 2.7.11.1]
* AKT1 (100442100): RAC-alpha serine/threonine-protein kinase isoform X2 [K04456; EC 2.7.11.1]
* BAD (100454097): bcl2-associated agonist of cell death isoform X2 [K02158]
* BCL2L1 (100453051): bcl-2-like protein 1 [K04570]
* CHUK (100174735): inhibitor of nuclear factor kappa-B kinase subunit alpha [K04467; EC 2.7.11.10]
* IKBKB (100440586): inhibitor of nuclear factor kappa-B kinase subunit beta isoform X5 [K07209; EC 2.7.11.10]
* IKBKG (100449496): NF-kappa-B essential modulator isoform X1 [K07210]
* NFKBIA (100459445): NF-kappa-B inhibitor alpha [K04734]
* NFKB1 (100461595): nuclear factor NF-kappa-B p105 subunit isoform X3 [K02580]
* RELA (100456049): transcription factor p65 isoform X1 [K04735]
* MDM2 (100171532): E3 ubiquitin-protein ligase Mdm2 [K06643; EC 2.3.2.27]
* TP53 (100435218): cellular tumor antigen p53 [K04451]
* CDKN1B (100449905): cyclin-dependent kinase inhibitor 1B [K06624]
* GRB2 (100173972): growth factor receptor-bound protein 2 [K04364]
* GAB2 (100457376): GRB2-associated-binding protein 2 [K08091]
* PTPN11 (100440983): tyrosine-protein phosphatase non-receptor type 11 isoform X1 [K07293; EC 3.1.3.48]
* SOS2 (100434331): son of sevenless homolog 2 isoform X1 [K03099]
* SOS1 (100458733): son of sevenless homolog 1 isoform X1 [K03099]
* HRAS (100459427): GTPase HRas isoform X1 [K02833]
* KRAS (100462513): GTPase KRas isoform X1 [K07827]
* NRAS (100174317): GTPase NRas [K07828]
* RAF1 (100173732): RAF proto-oncogene serine/threonine-protein kinase [K04366; EC 2.7.11.1]
* ARAF (100431871): serine/threonine-protein kinase A-Raf isoform X2 [K08845; EC 2.7.11.1]
* BRAF (100442288): serine/threonine-protein kinase B-raf isoform X6 [K04365; EC 2.7.11.1]
* MAP2K1 (100446021): dual specificity mitogen-activated protein kinase kinase 1 [K04368; EC 2.7.12.2]
* MAP2K2 (100450988): dual specificity mitogen-activated protein kinase kinase 2 isoform X1 [K04369; EC 2.7.12.2]
* MAPK1 (100169740): mitogen-activated protein kinase 1 [K04371; EC 2.7.11.24]
* MAPK3 (100431824): mitogen-activated protein kinase 3 [K04371; EC 2.7.11.24]
* SHC1 (100173225): SHC-transforming protein 1 [K06279]
* SHC2 (100445042): SHC-transforming protein 2 [K17447]
* SHC3 (100462011): SHC-transforming protein 3 isoform X2 [K06279, K17448]
* SHC4 (100431574): SHC-transforming protein 4 [K06279, K17449]
* MYC (100456735): myc proto-oncogene protein [K04377]
* 100461695: signal transducer and activator of transcription 5A [K11223]
* STAT5B (100462537): signal transducer and activator of transcription 5B isoform X1 [K11224]
* CDKN2A (100461015): cyclin-dependent kinase inhibitor 2A isoform X3 [K06621]
* CDKN1A (100453682): cyclin-dependent kinase inhibitor 1 isoform X2 [K06625]
* CCND1 (100171625): G1/S-specific cyclin-D1 [K04503]
* CDK4 (100443314): cyclin-dependent kinase 4 [K02089; EC 2.7.11.22]
* CDK6 (100454924): cyclin-dependent kinase 6 [K02091; EC 2.7.11.22]
* RB1 (100462155): retinoblastoma-associated protein isoform X1 [K06618]
* E2F1 (100435851): transcription factor E2F1 [K06620, K17454]
* E2F2 (100458002): transcription factor E2F2 isoform X1 [K09389]
* E2F3 (100448297): transcription factor E2F3 isoform X1 [K06620]
* GADD45G (100436665): growth arrest and DNA damage-inducible protein GADD45 gamma [K04402]
* GADD45B (100452809): growth arrest and DNA damage-inducible protein GADD45 beta [K04402]
* GADD45A (100456437): growth arrest and DNA damage-inducible protein GADD45 alpha [K04402]
* BAX (100450682): apoptosis regulator BAX isoform X2 [K02159]
* 100460189: Bcl-2 homologous antagonist/killer [K14021]
* BAK1 (100432001): bcl-2 homologous antagonist/killer isoform X1 [K14021]
* DDB2 (100454099): DNA damage-binding protein 2 isoform X2 [K10140]
* POLK (100443121): DNA polymerase kappa [K03511; EC 2.7.7.7]
* TGFB1 (100459982): transforming growth factor beta-1 proprotein isoform X2 [K13375]
* TGFB2 (100461291): transforming growth factor beta-2 proprotein isoform X1 [K13376]
* TGFB3 (100433208): transforming growth factor beta-3 proprotein [K13377]
* TGFBR1 (100450864): TGF-beta receptor type-1 isoform X2 [K04674; EC 2.7.11.30]
* TGFBR2 (100459236): TGF-beta receptor type-2 isoform X1 [K04388; EC 2.7.11.30]
* SMAD3 (100448249): mothers against decapentaplegic homolog 3 isoform X1 [K23605]
* SMAD4 (100439171): mothers against decapentaplegic homolog 4 isoform X1 [K04501]
* MECOM (100431606): MDS1 and EVI1 complex locus protein EVI1 [K04462; EC 2.1.1.367]
* RUNX1 (100449725): LOW QUALITY PROTEIN: runt-related transcription factor 1 [K08367]
* CTBP1 (100461333): C-terminal-binding protein 1 isoform X2 [K04496; EC 1.1.1.428]
* CTBP2 (100452123): C-terminal-binding protein 2 isoform X1 [K04496; EC 1.1.1.428]
* HDAC1 (100172663): histone deacetylase 1 [K06067; EC 3.5.1.98]
* HDAC2 (100294534): histone deacetylase 2 [K06067; EC 3.5.1.98]

Compounds on the reference map, across all species
Phosphatidylinositol-3,4,5-trisphosphate

The pathway described above: Chronic myeloid leukemia - Pongo abelii (Sumatran orangutan)
KEGG pathway pon05220
Class: Human Diseases > Cancer: specific types

Chronic myeloid leukemia (CML) is a clonal myeloproliferative disorder of a pluripotent stem cell. The natural history of CML has a triphasic clinical course comprising of an initial chronic phase (CP), which is characterized by expansion of functionally normal myeloid cells, followed by an accelerated phase (AP) and finally a more aggressive blast phase (BP), with loss of terminal differentiation capacity. On the cellular level, CML is associated with a specific chromosome abnormality, the t(9; 22) reciprocal translocation that forms the Philadelphia (Ph) chromosome. The Ph chromosome is the result of a molecular rearrangement between the c-ABL proto-oncogene on chromosome 9 and the BCR (breakpoint cluster region) gene on chromosome 22. The BCR/ABL fusion gene encodes p210 BCR/ABL, an oncoprotein, which, unlike the normal p145 c-Abl, has constitutive tyrosine kinase activity and is predominantly localized in the cytoplasm. While fusion of c-ABL and BCR is believed to be the primary cause of the chronic phase of CML, progression to blast crisis requires other molecular changes. Common secondary abnormalities include mutations in TP53, RB, and p16/INK4A, or overexpression of genes such as EVI1. Additional chromosome translocations are also observed,such as t(3;21)(q26;q22), which generates AML1-EVI1.

Related pathways
* MAPK signaling pathway; Cell cycle; p53 signaling pathway; PI3K-Akt signaling pathway; Apoptosis; TGF-beta signaling pathway; Hematopoietic cell lineage
